One subsystem of EMBL GEMs Longispora albida DSM 44784, a genome-scale metabolic model of Longispora albida DSM 44784: 6 reactions and 5 genes.
The model file names no subsystems; reactions are grouped by the subsystem or pathway that their identifiers have in BiGG, VMH, KEGG or MetaCyc, so a group may be only a fragment of its pathway.

- ATP + CoA + Hexadecanoate (n-C16:0) -> AMP + Palmitoyl-CoA (n-C16:0CoA) + Diphosphate in the cytosol. Fatty acid  CoA ligase  hexadecanoate (EC 6.2.1.3), encoded by WP_018347640.1 or WP_018348730.1 or WP_018350205.1 or WP_018351069.1 or WP_026211821.1.
- ATP + CoA + Hexadecenoate (n-C16:1) -> AMP + Hexadecenoyl-CoA (n-C16:1CoA) + Diphosphate in the cytosol. Fatty acid  CoA ligase  hexadecenoate, encoded by WP_018347640.1 or WP_018348730.1 or WP_018350205.1 or WP_026211821.1.
- ATP + CoA + Octadecanoate (n-C18:0) -> AMP + Diphosphate + Stearoyl-CoA (n-C18:0CoA) in the cytosol. Fatty acid  CoA ligase  octadecanoate (EC 6.2.1.3), encoded by WP_018348730.1.
- ATP + CoA + Octadecenoate (n-C18:1) -> AMP + Octadecenoyl-CoA (n-C18:1CoA) + Diphosphate in the cytosol. Fatty acid  CoA ligase  octadecenoate, encoded by WP_018347640.1 or WP_018348730.1 or WP_018350205.1 or WP_026211821.1.
- ATP + CoA + Arachidic acid -> AMP + Diphosphate + Arachidyl coenzyme A in the cytosol. Fatty-acid--CoA ligase, encoded by WP_018348730.1.
- ATP + CoA + Octanoate (n-C8:0) -> AMP + Octanoyl-CoA (n-C8:0CoA) + Diphosphate in the cytosol. Fatty-acid--CoA ligase (octanoate) (EC 6.2.1.3), encoded by WP_018348730.1.

Subsystem: Fatty acid activation